phospholipid desaturation in Chrysoparadoxa australica
Subsystem of phaeogem Chrysoparadoxa australica, a genome-scale metabolic model of Chrysoparadoxa australica. It holds 21 reactions and 7 genes.

1. RXN-1725
   2 H+ + 1-oleoyl-2-palmitoyl-phosphatidylglycerol + dioxygen + 2 a reduced ferredoxin [iron-sulfur] cluster → 1-oleoyl-2-(3E)-hexadecenoyl-phosphatidylglycerol + 2 H2O + 2 an oxidized ferredoxin [iron-sulfur] cluster  (cytosol)
   Genes: C_australica_Contig_338_2_2

2. RXN-1726
   1-oleoyl-2-(3E)-hexadecenoyl-phosphatidylglycerol + dioxygen + 2 a reduced ferredoxin [iron-sulfur] cluster + 2 H+ → 1-linoleoyl-2-(3E)-hexadecenoyl-phosphatidylglycerol + 2 H2O + 2 an oxidized ferredoxin [iron-sulfur] cluster  (cytosol)
   Genes: (C_australica_Contig_7688_1_1) or (C_australica_Contig_7981_1_1)

3. RXN-1727
   1-linoleoyl-2-(3E)-hexadecenoyl-phosphatidylglycerol + dioxygen + 2 H+ + 2 a reduced ferredoxin [iron-sulfur] cluster → 1-α-linolenoyl-2-(3E)-hexadecenoyl-phosphatidylglycerol + 2 H2O + 2 an oxidized ferredoxin [iron-sulfur] cluster  (cytosol)
   Genes: (C_australica_Contig_31_15_2) or (C_australica_Contig_1510_1_1)

4. RXN-8316
   1-oleoyl-2-palmitoyl-phosphatidylglycerol + dioxygen + 2 H+ + 2 a reduced ferredoxin [iron-sulfur] cluster → 1-linoleoyl-2-palmitoyl-phosphatidylglycerol + 2 H2O + 2 an oxidized ferredoxin [iron-sulfur] cluster  (cytosol)
   Genes: (C_australica_Contig_7688_1_1) or (C_australica_Contig_7981_1_1)

5. RXN-8317
   1-linoleoyl-2-palmitoyl-phosphatidylglycerol + dioxygen + 2 a reduced ferredoxin [iron-sulfur] cluster + 2 H+ → 1-α-linolenoyl-2-palmitoyl-phosphatidylglycerol + 2 H2O + 2 an oxidized ferredoxin [iron-sulfur] cluster  (cytosol)
   Genes: (C_australica_Contig_31_15_2) or (C_australica_Contig_1510_1_1)

6. RXN-8319
   1-α-linolenoyl-2-palmitoyl-phosphatidylglycerol + dioxygen + 2 a reduced ferredoxin [iron-sulfur] cluster + 2 H+ → 1-α-linolenoyl-2-(3E)-hexadecenoyl-phosphatidylglycerol + 2 H2O + 2 an oxidized ferredoxin [iron-sulfur] cluster  (cytosol)
   Genes: C_australica_Contig_338_2_2

7. RXN-8318
   1-linoleoyl-2-palmitoyl-phosphatidylglycerol + dioxygen + 2 a reduced ferredoxin [iron-sulfur] cluster + 2 H+ → 1-linoleoyl-2-(3E)-hexadecenoyl-phosphatidylglycerol + 2 H2O + 2 an oxidized ferredoxin [iron-sulfur] cluster  (cytosol)
   Genes: C_australica_Contig_338_2_2

8. RXN-8320
   1-oleoyl-2-oleoyl-phosphatidylcholine + dioxygen + 2 a ferrocytochrome b5 + 2 H+ → 1-linoleoyl-2-oleoyl-phosphatidylcholine + 2 H2O + 2 a ferricytochrome b5  (cytosol)
   Genes: (C_australica_Contig_31_15_2) or (C_australica_Contig_340_1_1) or (C_australica_Contig_29_10_2)

9. RXN-8321
   1-linoleoyl-2-oleoyl-phosphatidylcholine + dioxygen + 2 a ferrocytochrome b5 + 2 H+ → 1-α-linolenoyl-2-oleoyl-phosphatidylcholine + 2 H2O + 2 a ferricytochrome b5  (cytosol)
   Genes: (C_australica_Contig_31_15_2) or (C_australica_Contig_1510_1_1)

10. RXN-8330
   2 a ferrocytochrome b5 + 1-α-linolenoyl-2-oleoyl-phosphatidylcholine + dioxygen + 2 H+ → 1-α-linolenoyl-2-linoleoyl-phosphatidylcholine + 2 H2O + 2 a ferricytochrome b5  (cytosol)
   Genes: (C_australica_Contig_31_15_2) or (C_australica_Contig_340_1_1) or (C_australica_Contig_29_10_2)

11. RXN-8331
   1-α-linolenoyl-2-linoleoyl-phosphatidylcholine + dioxygen + 2 a ferrocytochrome b5 + 2 H+ → 1-α-linolenoyl-2-α-linolenoyl-phosphatidylcholine + 2 H2O + 2 a ferricytochrome b5  (cytosol)
   Genes: (C_australica_Contig_31_15_2) or (C_australica_Contig_1510_1_1)

12. RXN-8328
   1-linoleoyl-2-oleoyl-phosphatidylcholine + dioxygen + 2 a ferrocytochrome b5 + 2 H+ → 1-linoleoyl-2-linoleoyl-phosphatidylcholine + 2 H2O + 2 a ferricytochrome b5  (cytosol)
   Genes: (C_australica_Contig_31_15_2) or (C_australica_Contig_340_1_1) or (C_australica_Contig_29_10_2)

13. RXN-8323
   1-linoleoyl-2-linoleoyl-phosphatidylcholine + dioxygen + 2 a ferrocytochrome b5 + 2 H+ → 1-α-linolenoyl-2-linoleoyl-phosphatidylcholine + 2 H2O + 2 a ferricytochrome b5  (cytosol)
   Genes: (C_australica_Contig_31_15_2) or (C_australica_Contig_1510_1_1)

14. RXN-8329
   1-linoleoyl-2-linoleoyl-phosphatidylcholine + dioxygen + 2 a ferrocytochrome b5 + 2 H+ → 1-linoleoyl-2-α-linolenoyl-phosphatidylcholine + 2 H2O + 2 a ferricytochrome b5  (cytosol)
   Genes: (C_australica_Contig_31_15_2) or (C_australica_Contig_1510_1_1)

15. RXN-8325
   2 a ferrocytochrome b5 + 2 H+ + 1-linoleoyl-2-α-linolenoyl-phosphatidylcholine + dioxygen → 1-α-linolenoyl-2-α-linolenoyl-phosphatidylcholine + 2 H2O + 2 a ferricytochrome b5  (cytosol)
   Genes: (C_australica_Contig_31_15_2) or (C_australica_Contig_1510_1_1)

16. RXN-8327
   1-oleoyl-2-oleoyl-phosphatidylcholine + dioxygen + 2 a ferrocytochrome b5 + 2 H+ → 2 H2O + 2 a ferricytochrome b5 + 1-oleoyl-2-linoleoyl-phosphatidylcholine  (cytosol)
   Genes: (C_australica_Contig_31_15_2) or (C_australica_Contig_340_1_1) or (C_australica_Contig_29_10_2)

17. RXN-8322
   1-oleoyl-2-linoleoyl-phosphatidylcholine + dioxygen + 2 a ferrocytochrome b5 + 2 H+ → 1-linoleoyl-2-linoleoyl-phosphatidylcholine + 2 H2O + 2 a ferricytochrome b5  (cytosol)
   Genes: (C_australica_Contig_31_15_2) or (C_australica_Contig_340_1_1) or (C_australica_Contig_29_10_2)

18. RXN-8326
   1-oleoyl-2-linoleoyl-phosphatidylcholine + dioxygen + 2 a ferrocytochrome b5 + 2 H+ → 1-oleoyl-2-α-linolenoyl-phosphatidylcholine + 2 H2O + 2 a ferricytochrome b5  (cytosol)
   Genes: (C_australica_Contig_31_15_2) or (C_australica_Contig_1510_1_1)

19. RXN-8324
   1-oleoyl-2-α-linolenoyl-phosphatidylcholine + dioxygen + 2 a ferrocytochrome b5 + 2 H+ → 1-linoleoyl-2-α-linolenoyl-phosphatidylcholine + 2 H2O + 2 a ferricytochrome b5  (cytosol)
   Genes: (C_australica_Contig_31_15_2) or (C_australica_Contig_340_1_1) or (C_australica_Contig_29_10_2)

20. RXN-8360
   1-palmitoyl-2-oleoyl-phosphatidylcholine + dioxygen + 2 a ferrocytochrome b5 + 2 H+ → 1-palmitoyl-2-linoleoyl-phosphatidylcholine + 2 H2O + 2 a ferricytochrome b5  (cytosol)
   Genes: (C_australica_Contig_31_15_2) or (C_australica_Contig_340_1_1) or (C_australica_Contig_29_10_2)

21. RXN-8361
   1-palmitoyl-2-linoleoyl-phosphatidylcholine + dioxygen + 2 a ferrocytochrome b5 + 2 H+ → 1-palmitoyl-2-α-linolenoyl-phosphatidylcholine + 2 H2O + 2 a ferricytochrome b5  (cytosol)
   Genes: (C_australica_Contig_31_15_2) or (C_australica_Contig_1510_1_1)